A KEGG organism pathway
Organism: Rhodophyticola porphyridii (Prokaryotes > Bacteria > Alphaproteobacteria > Rhodophyticola)
The steps and any description are KEGG's general ones. This genome's genes are matched to them by orthology.
Only part of this genome's gene assignments is listed here.

Reactions
  1-Hydroxymethylnaphthalene => 1-Naphthaldehyde. 1-Hydroxymethylnaphthalene + NAD+ <=> 1-Naphthaldehyde + NADH + H+ (R06917, EC 1.1.1.1). Catalysed by alcohol dehydrogenase, propanol-preferring: adhP (ABWH90_15705).
  (2-Naphthyl)methanol => 2-Naphthaldehyde. (2-Naphthyl)methanol + NAD+ <=> 2-Naphthaldehyde + NADH + H+ (R06927, EC 1.1.1.1). Catalysed by alcohol dehydrogenase, propanol-preferring: adhP.

The pathway described above: Naphthalene degradation - Rhodophyticola porphyridii
KEGG pathway rpoh00626
Class: Metabolism > Xenobiotics biodegradation and metabolism
